DNA replication in Leptolinea tardivitalis

Class: Genetic information processing. Proteins placed by automatic annotation (unreviewed entries).

Member: ribonucleoside-diphosphate reductase (EC 1.17.4.1). Genes: ADM99_10735 (A0A0P6XR00)
  a 2'-deoxyribonucleoside 5'-diphosphate + [thioredoxin]-disulfide + H2O = a ribonucleoside 5'-diphosphate + [thioredoxin]-dithiol [RHEA:23252]
